# Protein translocation > chloroplast > inner envelope TIC translocation system > AAA-ATPase motor complex > FtsH12-FtsHi subcomplex > component FtsHi

Organism: Phyllostachys edulis
Source: MapMan bin assignment (PLAZA 5.0)

Genes assigned to this bin (3):
- PH02Gene16356
- PH02Gene47813
- PH02Gene03993

Identifier: 23.1.3.4.1.2
Parent bin: Protein translocation > chloroplast > inner envelope TIC translocation system > AAA-ATPase motor complex > FtsH12-FtsHi subcomplex
